Organism: Algoriphagus kandeliae. Proteins placed by automatic annotation (unreviewed entries).

Sub-pathway: D-glyceraldehyde 3-phosphate and glycerone phosphate from D-glucose
Step 2 of 4: glucose-6-phosphate isomerase (EC 5.3.1.9). Genes: pgi (E4S40_12785, A0A4Y9QQ60)
  alpha-D-glucose 6-phosphate = beta-D-fructose 6-phosphate [RHEA:11816]
Step 3 of 4: 6-phosphofructokinase (EC 2.7.1.11). Genes: pfkA (E4S40_11990, A0A4Y9QU18), pfkA (E4S40_02655, A0A4Y9QYV0), pfkA (E4S40_01620, A0A4Y9QZ81)
  beta-D-fructose 6-phosphate + ATP = beta-D-fructose 1,6-bisphosphate + ADP + H(+) [RHEA:16109]
Step 4 of 4: fructose-bisphosphate aldolase (EC 4.1.2.13). Genes: fbaA (E4S40_01375, A0A4Y9QXY1)
  beta-D-fructose 1,6-bisphosphate = D-glyceraldehyde 3-phosphate + dihydroxyacetone phosphate [RHEA:14729]

Sub-pathway: D-glyceraldehyde 3-phosphate from glycerone phosphate
Step 1 of 1: triose-phosphate isomerase (EC 5.3.1.1). Genes: tpiA (E4S40_06775, A0A4Y9QTL8)
  D-glyceraldehyde 3-phosphate = dihydroxyacetone phosphate [RHEA:18585]

Sub-pathway: pyruvate from D-glyceraldehyde 3-phosphate
Step 2 of 5: phosphoglycerate kinase (EC 2.7.2.3). Genes: pgk (E4S40_13760, A0A4Y9QN82)
  (2R)-3-phosphoglycerate + ATP = (2R)-3-phospho-glyceroyl phosphate + ADP [RHEA:14801]
Step 3 of 5: phosphoglycerate mutase (2,3-diphosphoglycerate-dependent) (EC 5.4.2.11); phosphoglycerate mutase (2,3-diphosphoglycerate-independent) (EC 5.4.2.12). Genes: gpmI (E4S40_04945, A0A4Y9QV28)
  (2R)-2-phosphoglycerate = (2R)-3-phosphoglycerate [RHEA:15901]
Step 4 of 5: phosphopyruvate hydratase (EC 4.2.1.11). Genes: eno (E4S40_14040, A0A4Y9QP54)
  (2R)-2-phosphoglycerate = phosphoenolpyruvate + H2O [RHEA:10164]
Step 5 of 5: pyruvate kinase (EC 2.7.1.40). Genes: E4S40_00460 (A0A4Y9QXJ2), pyk (E4S40_01560, A0A4Y9R014)
  pyruvate + ATP = phosphoenolpyruvate + ADP + H(+) [RHEA:18157]

Pathway: glycolysis (carbohydrate degradation) in Algoriphagus kandeliae.
